One subsystem of EMBL GEMs Burkholderia gladioli ATCC 10248, a genome-scale metabolic model of Burkholderia gladioli ATCC 10248: 4 reactions and 6 genes.
The model file names no subsystems; reactions are grouped by the subsystem or pathway that their identifiers have in BiGG, VMH, KEGG or MetaCyc, so a group may be only a fragment of its pathway.

1. Betaine-aldehyde dehydrogenase, EC 1.2.1.8
   Betaine aldehyde + H2O + Nicotinamide adenine dinucleotide → Glycine betaine + 2 H+ + Nicotinamide adenine dinucleotide - reduced  (cytosol)
   Genes: JKG63_RS21200 or WP_036054153.1 or WP_036056695.1

2. L-cysteine, EC 4.2.1.22
   Hydrogen sulfide + L-Serine → L-Cysteine + H2O  (cytosol)
   Genes: WP_036051950.1

3. Glycine-cleavage complex, EC 1.4.4.2
   Glycine + H+ + Lipoylprotein → CO2 + S Aminomethyldihydrolipoylprotein  (cytosol)

4. SER AL, EC 4.3.1.19
   L-Serine → H+ + Pyruvate + Ammonia  (cytosol)
   Genes: WP_036055491.1 or WP_042286273.1

Subsystem: Glycine, serine and threonine metabolism